Caprolactam degradation - Roseomonas sp. FDAARGOS_362
KEGG pathway ros00930
Organism: Roseomonas sp. FDAARGOS_362 (Prokaryotes > Bacteria > Alphaproteobacteria > Roseomonas)
Projected from a reference pathway through KEGG orthologs, so not all of it need apply to this organism.
Class: Metabolism > Xenobiotics biodegradation and metabolism

Reactions:
* epsilon-Caprolactone => 6-Hydroxyhexanoic acid. epsilon-Caprolactone + H2O <=> 6-Hydroxyhexanoic acid (R03751, EC 3.1.1.17). Catalysed by gluconolactonase: CTJ15_00710, CTJ15_11350, CTJ15_15625.
* 5-Carboxy-2-pentenoyl-CoA => (3S)-3-Hydroxyadipyl-CoA. 5-Carboxy-2-pentenoyl-CoA + H2O <=> (3S)-3-Hydroxyadipyl-CoA (R06942, EC 4.2.1.17). Catalysed by enoyl-CoA hydratase: CTJ15_05275.
